UDP-alpha-D-glucuronate biosynthesis in Daphoenositta chrysoptera

Class: Nucleotide-sugar biosynthesis. Proteins placed by automatic annotation (unreviewed entries).

Sub-pathway: UDP-alpha-D-glucuronate from UDP-alpha-D-glucose
Step 1 of 1: UDP-glucose 6-dehydrogenase (EC 1.1.1.22). Genes: Ugdh (DAPCHR_R12517, A0A7K6FHC9)
  UDP-alpha-D-glucose + 2 NAD(+) + H2O = UDP-alpha-D-glucuronate + 2 NADH + 3 H(+) [RHEA:23596]
